Purine nucleoside salvage in Arachnia propionica

Class: Purine metabolism. Proteins placed by automatic annotation (unreviewed entries).

Member: purine-nucleoside phosphorylase (EC 2.4.2.1). Genes: punA (NCTC12967_01089, A0A448MXC1)
  a purine 2'-deoxy-D-ribonucleoside + phosphate = a purine nucleobase + 2-deoxy-alpha-D-ribose 1-phosphate [RHEA:36431]
